Gut microbiome atlas model msp_0323: Reactions with no subsystem (part 3 of 3)
Organism: unclassified Clostridiales (metagenomic species pangenome msp_0323)
462 reactions.

311. 3-oxoacyl-[acyl-carrier-protein] reductase (n-C4:0), EC 1.1.1.100
   NADPH + H+ + Acetoacetyl-ACP → NADP + (R)-3-Hydroxyacyl-[acyl-carrier protein]  (cytosol)

312. Arbutin 6-phosphate glucohydrolase, EC 3.2.1.86
   H2O + Arbutin-6P → D-glucose-6-phosphate + Quinol  (cytosol)

313. Biotin synthase, EC 2.8.1.6
   S-Adenosyl-L-methionine + S + Dethiobiotin → L-Methionine + H+ + BIOT + 5'-Deoxyadenosine  (cytosol)

314. diacylglycerol kinase (n-C12:0), EC 2.7.1.107
   ATP + 1,2-Diacyl-sn-glycerol didodecanoyl → ADP + 1,2-didodecanoyl-sn-glycerol 3-phosphate  (cytosol)

315. diacylglycerol kinase (n-C14:0), EC 2.7.1.107
   ATP + 1,2-Diacyl-sn-glycerol ditetradecanoyl → ADP + 1,2-ditetradecanoyl-sn-glycerol 3-phosphate  (cytosol)

316. diacylglycerol kinase (n-C14:1), EC 2.7.1.107
   ATP + 1,2-Diacyl-sn-glycerol ditetradec-7-enoyl → ADP + 1,2-ditetradec-7-enoyl-sn-glycerol 3-phosphate  (cytosol)

317. diacylglycerol kinase (n-C16:0), EC 2.7.1.107
   ATP + 1,2-Diacyl-sn-glycerol dihexadecanoyl → ADP + 1,2-dihexadecanoyl-sn-glycerol 3-phosphate  (cytosol)

318. diacylglycerol kinase (n-C16:1), EC 2.7.1.107
   ATP + 1,2-Diacyl-sn-glycerol dihexadec-9-enoyl → ADP + 1,2-dihexadec-9-enoyl-sn-glycerol 3-phosphate  (cytosol)

319. diacylglycerol kinase (n-C18:0), EC 2.7.1.107
   ATP + 1,2-Diacyl-sn-glycerol dioctadecanoyl → ADP + 1,2-dioctadecanoyl-sn-glycerol 3-phosphate  (cytosol)

320. diacylglycerol kinase (n-C18:1), EC 2.7.1.107
   ATP + 1,2-Diacyl-sn-glycerol dioctadec-11-enoyl → ADP + 1,2-dioctadec-11-enoyl-sn-glycerol 3-phosphate  (cytosol)

321. enoyl-[acyl-carrier-protein] reductase (NADH) (n-C12:1), EC 1.3.1.9
   NADH + H+ + trans-3-cis-5-dodecenoyl-[acyl-carrier protein] → NAD + cis-dodec-5-enoyl-[acyl-carrier protein]  (cytosol)

322. enoyl-[acyl-carrier-protein] reductase (NADH) (n-C14:1), EC 1.3.1.9
   NADH + H+ + trans-3-cis-7-myristoleoyl-[acyl-carrier protein] → NAD + Tetradecenoyl-ACP  (cytosol)

323. enoyl-[acyl-carrier-protein] reductase (NADH) (n-C16:1), EC 1.3.1.9
   NADH + H+ + trans-3-cis-9-palmitoleoyl-[acyl-carrier protein] → NAD + Hexadecenoyl-ACP  (cytosol)

324. enoyl-[acyl-carrier-protein] reductase (NADH) (n-C18:0), EC 1.3.1.9
   NADH + H+ + trans-octadec-2-enoyl-[acyl-carrier protein] → NAD + Octadecanoyl-ACP  (cytosol)

325. enoyl-[acyl-carrier-protein] reductase (NADH) (n-C18:1), EC 1.3.1.9
   NADH + H+ + trans-3-cis-11-vacceoyl-[acyl-carrier protein] → NAD + Octadecenoyl-ACP  (cytosol)

326. 3-hydroxyacyl-CoA dehydratase (3-hydroxyoctadecanoyl-CoA), EC 4.2.1.17
   H2O + (2E)-Octadecenoyl-CoA → (S)-3-Hydroxyoctadecanoyl-CoA  (cytosol)

327. fatty-acid-CoA ligase (decanoate transport via vectoral Co-A coupling), EC 6.2.1.3
   ATP + CoA + H+ + Decanoate → PPi + AMP + Decanoyl-CoA  (cytosol)

328. fatty-acid-CoA ligase (hexanoate transport via vectoral Co-A coupling), EC 6.2.1.3
   ATP + CoA + H+ + Hexanoate → PPi + AMP + Hexanoyl-CoA  (cytosol)

329. fatty-acid-CoA ligase (octanoate transport via vectoral Co-A coupling), EC 6.2.1.3
   ATP + CoA + H+ + octanoate → PPi + AMP + Octanoyl-CoA  (cytosol)

330. Glycerophosphodiester phosphodiesterase (Glycerophosphoserine), EC 3.1.4.46
   H2O + Glycerophosphoserine → L-Serine + Glycerol-3-phosphate  (cytosol)

331. Phosphatidylserine syntase (Ecoli), EC 2.7.8.8
   L-Serine + CDP-diacylglycerol → CMP + phosphatidylserine (Ecoli)  (cytosol)

332. Phosphatidylserine decarboxylase (Ecoli), EC 4.1.1.65
   H+ + phosphatidylserine (Ecoli) → CO2 + Phosphatidylethanolamine (Ecoli)  (cytosol)

333. heptosyltransferase IV (LPS core synthesis), EC 2.4.1.56
   ADP-L-glycero-D-manno-heptose + glucosyl-glucosyl-galactosyl-glucosyl-inner core oligosaccharide lipid A ⇌ ADP + core oligosaccharide lipid A  (cytosol)

334. Lysophospholipase L1 (2-acylglycerophosphoethanolamine, n-C12:0) (periplasm), EC 3.1.1.5
   H2O + 1-Acyl-sn-glycero-3-phosphoethanolamine dodecanoyl → H+ + Glycerophosphoethanolamine + ddca  (cytosol)

335. Lysophospholipase L1 (2-acylglycerophosphoethanolamine, n-C14:0) (periplasm), EC 3.1.1.5
   H2O + 1-Acyl-sn-glycero-3-phosphoethanolamine tetradecanoyl → H+ + Glycerophosphoethanolamine + Myristic acid  (cytosol)

336. Lysophospholipase L1 (2-acylglycerophosphoethanolamine, n-C14:1) (periplasm), EC 3.1.1.5
   H2O + 1-Acyl-sn-glycero-3-phosphoethanolamine tetradec-7-enoyl → H+ + Glycerophosphoethanolamine + tetradecenoate  (cytosol)

337. Lysophospholipase L1 (2-acylglycerophosphoethanolamine, n-C16:0) (periplasm), EC 3.1.1.5
   H2O + 1-Acyl-sn-glycero-3-phosphoethanolamine hexadecanoyl → H+ + Palmitate + Glycerophosphoethanolamine  (cytosol)

338. Lysophospholipase L1 (2-acylglycerophosphoethanolamine, n-C16:1) (periplasm), EC 3.1.1.5
   H2O + 1-Acyl-sn-glycero-3-phosphoethanolamine hexadec-9-enoyl → H+ + Glycerophosphoethanolamine + hexadecenoate  (cytosol)

339. Lysophospholipase L1 (2-acylglycerophosphoethanolamine, n-C18:0) (periplasm), EC 3.1.1.5
   H2O + H+ + L-2-Lysophosphatidylethanolamine → Glycerophosphoethanolamine + ocdca  (cytosol)

340. Lysophospholipase L1 (2-acylglycerophosphoethanolamine, n-C18:1) (periplasm), EC 3.1.1.5
   H2O + L-2-Lysophosphatidylethanolamine → H+ + Glycerophosphoethanolamine + octadecenoate  (cytosol)

341. Lysophospholipase L1 (2-acylglycerophosphoglycerol, n-C12:0) (periplasm), EC 3.1.1.5
   H2O + 1-Acyl-sn-glycero-3-phosphoglycerol dodecanoyl → H+ + ddca + Glycerophosphoglycerol  (cytosol)

342. Glycerophosphodiester phosphodiesterase (Glycerophosphoglycerol), EC 3.1.4.46
   H2O + Glycerophosphoglycerol → Glycerol-3-phosphate + Glycerol  (cytosol)

343. Lysophospholipase L1 (2-acylglycerophosphoglycerol, n-C14:0) (periplasm), EC 3.1.1.5
   H2O + 1-Acyl-sn-glycero-3-phosphoglycerol tetradecanoyl → H+ + Glycerophosphoglycerol + Myristic acid  (cytosol)

344. Lysophospholipase L1 (2-acylglycerophosphoglycerol, n-C14:1) (periplasm), EC 3.1.1.5
   H2O + 1-Acyl-sn-glycero-3-phosphoglycerol tetradec-7-enoyl → H+ + Glycerophosphoglycerol + tetradecenoate  (cytosol)

345. Lysophospholipase L1 (2-acylglycerophosphoglycerol, n-C16:0) (periplasm), EC 3.1.1.5
   H2O + 1-Acyl-sn-glycero-3-phosphoglycerol hexadecanoyl → H+ + Palmitate + Glycerophosphoglycerol  (cytosol)

346. Lysophospholipase L1 (2-acylglycerophosphoglycerol, n-C16:1) (periplasm), EC 3.1.1.5
   H2O + 1-Acyl-sn-glycero-3-phosphoglycerol hexadec-9-enoyl → H+ + Glycerophosphoglycerol + hexadecenoate  (cytosol)

347. Lysophospholipase L1 (2-acylglycerophosphoglycerol, n-C18:0) (periplasm), EC 3.1.1.5
   H2O + 1-Acyl-sn-glycero-3-phosphoglycerol octadecanoyl → H+ + ocdca + Glycerophosphoglycerol  (cytosol)

348. Lysophospholipase L1 (2-acylglycerophosphoglycerol, n-C18:1) (periplasm), EC 3.1.1.5
   H2O + 1-Acyl-sn-glycero-3-phosphoglycerol octadec-11-enoyl → H+ + Glycerophosphoglycerol + octadecenoate  (cytosol)

349. Lysophospholipase L2 (2-acylglycerophosphotidate, n-C12:0), EC 3.1.1.5
   H2O + 2-dodecanoyl-sn-glycerol 3-phosphate → H+ + Glycerol-3-phosphate + ddca  (cytosol)

350. Lysophospholipase L2 (2-acylglycerophosphotidate, n-C14:0), EC 3.1.1.5
   H2O + 2-tetradecanoyl-sn-glycerol 3-phosphate → H+ + Glycerol-3-phosphate + Myristic acid  (cytosol)

351. Lysophospholipase L2 (2-acylglycerophosphotidate, n-C14:1), EC 3.1.1.5
   H2O + 2-tetradec-7-enoyl-sn-glycerol 3-phosphate → H+ + Glycerol-3-phosphate + tetradecenoate  (cytosol)

352. Lysophospholipase L2 (2-acylglycerophosphotidate, n-C16:0), EC 3.1.1.5
   H2O + 2-hexadecanoyl-sn-glycerol 3-phosphate → H+ + Glycerol-3-phosphate + Palmitate  (cytosol)

353. Lysophospholipase L2 (2-acylglycerophosphotidate, n-C16:1), EC 3.1.1.5
   H2O + 2-hexadec-9-enoyl-sn-glycerol 3-phosphate → H+ + Glycerol-3-phosphate + hexadecenoate  (cytosol)

354. Lysophospholipase L2 (2-acylglycerophosphotidate, n-C18:0), EC 3.1.1.5
   H2O + 2-octadecanoyl-sn-glycerol 3-phosphate → H+ + Glycerol-3-phosphate + ocdca  (cytosol)

355. Lysophospholipase L2 (2-acylglycerophosphotidate, n-C18:1), EC 3.1.1.5
   H2O + 2-octadec-11-enoyl-sn-glycerol 3-phosphate → H+ + Glycerol-3-phosphate + octadecenoate  (cytosol)

356. Lysophospholipase L2 (2-acylglycerophosphoethanolamine, n-C12:0), EC 3.1.1.5
   H2O + 2-Acyl-sn-glycero-3-phosphoethanolamine dodecanoyl → H+ + Glycerophosphoethanolamine + ddca  (cytosol)

357. Lysophospholipase L2 (2-acylglycerophosphoethanolamine, n-C14:0), EC 3.1.1.5
   H2O + 2-Acyl-sn-glycero-3-phosphoethanolamine tetradecanoyl → H+ + Glycerophosphoethanolamine + Myristic acid  (cytosol)

358. Lysophospholipase L2 (2-acylglycerophosphoethanolamine, n-C14:1), EC 3.1.1.5
   H2O + 2-Acyl-sn-glycero-3-phosphoethanolamine tetradec-7-enoyl → H+ + Glycerophosphoethanolamine + tetradecenoate  (cytosol)

359. Lysophospholipase L2 (2-acylglycerophosphoethanolamine, n-C16:0), EC 3.1.1.5
   H2O + 2-Acyl-sn-glycero-3-phosphoethanolamine (n-C16:0) → H+ + Palmitate + Glycerophosphoethanolamine  (cytosol)

360. Lysophospholipase L2 (2-acylglycerophosphoethanolamine, n-C16:1), EC 3.1.1.5
   H2O + 2-Acyl-sn-glycero-3-phosphoethanolamine hexadec-9-enoyl → H+ + Glycerophosphoethanolamine + hexadecenoate  (cytosol)

361. Lysophospholipase L2 (2-acylglycerophosphoethanolamine, n-C18:0), EC 3.1.1.5
   H2O + 2-Acyl-sn-glycero-3-phosphoethanolamine (n-C18:0) → H+ + Glycerophosphoethanolamine + ocdca  (cytosol)

362. Lysophospholipase L2 (2-acylglycerophosphoethanolamine, n-C18:1), EC 3.1.1.5
   H2O + 2-Acyl-sn-glycero-3-phosphoethanolamine octadec-11-enoyl → H+ + Glycerophosphoethanolamine + octadecenoate  (cytosol)

363. Lysophospholipase L2 (2-acylglycerophosphoglycerol, n-C12:0), EC 3.1.1.5
   H2O + 2-Acyl-sn-glycero-3-phosphoglycerol dodecanoyl → H+ + ddca + Glycerophosphoglycerol  (cytosol)

364. Lysophospholipase L2 (2-acylglycerophosphoglycerol, n-C14:0), EC 3.1.1.5
   H2O + 2-Acyl-sn-glycero-3-phosphoglycerol tetradecanoyl → H+ + Glycerophosphoglycerol + Myristic acid  (cytosol)

365. Lysophospholipase L2 (2-acylglycerophosphoglycerol, n-C14:1), EC 3.1.1.5
   H2O + 2-Acyl-sn-glycero-3-phosphoglycerol tetradec-7-enoyl → H+ + Glycerophosphoglycerol + tetradecenoate  (cytosol)

366. Lysophospholipase L2 (2-acylglycerophosphoglycerol, n-C16:0), EC 3.1.1.5
   H2O + 2-Acyl-sn-glycero-3-phosphoglycerol hexadecanoyl → H+ + Palmitate + Glycerophosphoglycerol  (cytosol)

367. Lysophospholipase L2 (2-acylglycerophosphoglycerol, n-C16:1), EC 3.1.1.5
   H2O + 2-Acyl-sn-glycero-3-phosphoglycerol hexadec-9-enoyl → H+ + Glycerophosphoglycerol + hexadecenoate  (cytosol)

368. Lysophospholipase L2 (2-acylglycerophosphoglycerol, n-C18:0), EC 3.1.1.5
   H2O + 2-Acyl-sn-glycero-3-phosphoglycerol octadecanoyl → H+ + ocdca + Glycerophosphoglycerol  (cytosol)

369. Lysophospholipase L2 (2-acylglycerophosphoglycerol, n-C18:1), EC 3.1.1.5
   H2O + 2-Acyl-sn-glycero-3-phosphoglycerol octadec-11-enoyl → H+ + Glycerophosphoglycerol + octadecenoate  (cytosol)

370. Lysyl-tRNA synthetase, EC 6.1.1.6
   ATP + L-Lysine + H+ + tRNA(Lys) → PPi + AMP + L-Lysine-tRNA (Lys)  (cytosol)

371. murein L,D-carboxypeptidase (murein5px4p) (periplasm), EC 3.4.17.13
   H2O + two disacharide linked murein units, pentapeptide crosslinked tetrapeptide (A2pm->D-ala) (middle of chain) ⇌ Ala-Ala + two disacharide linked murein units, tripeptide crosslinked tetrapeptide (A2pm->D-ala) (middle of chain)  (cytosol)

372. murein L,D-carboxypeptidase (murein5p5p) (periplasm), EC 3.4.17.13
   H2O + two linked disacharide pentapeptide murein units (uncrosslinked, middle of chain) ⇌ Ala-Ala + two linked disacharide pentapeptide and tripeptide murein units (uncrosslinked, middle of chain)  (cytosol)

373. murein L,D-carboxypeptidase (murein5px3p) (periplasm), EC 3.4.17.13
   H2O + two disacharide linked murein units, pentapeptide corsslinked tripeptide (A2pm->A2pm) (middle of chain) ⇌ Ala-Ala + two disacharide linked murein units, tripeptide crosslinked tripeptide (A2pm->A2pm) (middle of chain)  (cytosol)

374. 5'-nucleotidase (dIMP), EC 3.1.3.5
   H2O + dIMP → Phosphate + H+ + Deoxyinosine  (cytosol)

375. polyphosphate kinase, EC 2.7.4.1
   ATP + Phosphate + H+ ⇌ ADP + PPi  (cytosol)

376. Sulfate adenyltransferase, EC 2.7.7.4
   H2O + ATP + GTP + Sulfate → Phosphate + PPi + GDP + APS  (cytosol)

377. UDP-N-acetyl-D-glucosamine pyrophosphohydrolase (periplasm), EC 3.6.1.45
   H2O + UDP-N-acetylglucosamine → UMP + N-Acetyl-D-glucosamine1-phosphate  (cytosol)

378. UDPgalactose pyrophosphohydrolase, EC 3.6.1.45
   H2O + UDP-galactose → UMP + D-Galactose 1-phosphate  (cytosol)

379. UDP-D-glucuronate pyrophosphohydrolase (periplasm), EC 3.6.1.45
   H2O + UDPglucuronate → UMP + D-Glucuronate 1-phosphate  (cytosol)

380. 1,4-alpha-glucan branching enzyme, EC 2.4.1.18
   Amylose ⇌ Glycogen  (cytosol)

381. cpd00155 phosphorylase, EC 2.4.1.1
   Phosphate + H+ + Glycogen ⇌ Glucose-1-phosphate + glycogen(n-1)  (cytosol)

382. glycogen phosphorylase, EC 2.4.1.1
   Phosphate + H+ + branching glycogen ⇌ Glucose-1-phosphate + glycogen(n-1)branch  (cytosol)

383. glycogen synthase (ADPGlc), EC 2.4.1.21
   ADPglucose + glycogen(n-1) ⇌ ADP + Glycogen  (cytosol)

384. 1,4-alpha-glucan branching enzyme (glycogen -> bglycogen), EC 2.4.1.18
   Glycogen ⇌ branching glycogen  (cytosol)

385. glycogen synthase (UDPGlc), EC 2.4.1.11
   UDP-glucose + glycogen(n-1) ⇌ UDP + Glycogen  (cytosol)

386. glutamate-5-semialdehyde dehydrogenase, EC 1.2.1.41
   NADH + L-Glutamyl 5-phosphate ⇌ NAD + Phosphate + L-Glutamate5-semialdehyde  (cytosol)

387. fatty-acid--CoA ligase (n-C26:0), peroxisomal, EC 6.2.1.3
   ATP + CoA + H+ + hexacosanoate → PPi + AMP + Hexacosanoyl-CoA  (cytosol)

388. fatty-acid--CoA ligase (n-C24:0), peroxisomal, EC 6.2.1.3
   ATP + CoA + H+ + tetracosanoate → PPi + AMP + Lignoceroyl-CoA  (cytosol)

389. fatty-acid--CoA ligase (octadecynoate), EC 6.2.1.3
   ATP + CoA + H+ + octadecynoate → PPi + AMP + Octadecynoyl-CoA  (cytosol)

390. 3-hydroxyacyl-CoA dehydratase (3-hydroxyhexacosyl-CoA), peroxisomal, EC 4.2.1.17
   H2O + trans-Hexacos-2-enoyl-CoA ⇌ (S)-3-Hydroxyhexacosyl-CoA  (cytosol)

391. biotin synthase, EC 2.8.1.6
   S + Dethiobiotin → 2 H+ + BIOT  (cytosol)

392. 4-amino-5-hydroxymethyl-2-methylpyrimidine synthetase
   AIR → Phosphate + Glycolaldehyde + Toxopyrimidine  (cytosol)

393. dihydroxy-acid dehydratase (2,3-dihydroxy-3-methylpentanoate), EC 4.2.1.9
   2,3-Dihydroxy-3-methylvalerate → H2O + (R)-2-Oxo-3-methylpentanoate  (cytosol)

394. alpha-amylase, EC 3.2.1.1
   Starch ⇌ Dextrin  (cytosol)

395. Salicin 6-phosphate glucohydrolase, EC 3.2.1.86
   H2O + Salicin-6P → D-glucose-6-phosphate + Saligenin  (cytosol)

396. xylan 1,4-beta-xylosidase, EC 3.2.1.37
   H2O + 1,4-beta-D-Xylan ⇌ Xylose  (cytosol)

397. fatty-acid--CoA ligase (Iso-C16:1), EC 6.2.1.3
   ATP + CoA + Fatty acid (Iso-C16:1) → PPi + AMP + Iso-C16:1 CoA  (cytosol)

398. fatty-acid--CoA ligase (anteiso-C17:1), EC 6.2.1.3
   ATP + CoA + Fatty acid (Anteiso-C17:1) → PPi + AMP + Anteiso-C17:1 CoA  (cytosol)

399. fatty-acid--CoA ligase (Iso-C17:1), EC 6.2.1.3
   ATP + CoA + Fatty acid (Iso-C17:1) → PPi + AMP + Iso-C17:1 CoA  (cytosol)

400. dCMP deaminase (CMP), EC 3.5.4.12
   H2O + CMP + H+ → NH3 + UMP  (cytosol)

401. NAD kinase (GTP), EC 2.7.1.23
   NAD + GTP → NADP + GDP  (cytosol)

402. NAD kinase (dGTP), EC 2.7.1.23
   NAD + dGTP → NADP + dGDP  (cytosol)

403. NAD kinase (dTTP), EC 2.7.1.23
   NAD + TTP → NADP + dTDP  (cytosol)

404. cob(I)alamin adenosyltransferase, EC 2.5.1.17
   H2O + ATP + Cbl ⇌ Phosphate + PPi + Calomide  (cytosol)

405. Phosphatidylglycerol phosphate phosphatase (Ecoli), EC 3.1.3.27
   H2O + Phosphatidylglycerophosphate → Phosphate + H+ + Phospatidylglycerol (Ecoli)  (cytosol)

406. CDP-glycerol:poly(glycerophosphate) glycerophosphotransferase, EC 2.7.8.12
   45 CDPglycerol + N-Acetyl-beta-D-mannosaminyl-1,4-N-acetyl-D- glucosaminyldiphosphoundecaprenol → 45 CMP + Prenol-45n teichoic acid  (cytosol)

407. Poly(glycerol-phosphate) alpha-glucosyltransferase, EC 2.4.1.52
   45 UDP-glucose + Prenol-45n teichoic acid → 45 UDP + Prenol-45n teichoic acid-glucose substituted  (cytosol)

408. Teichoic acid (unsubstituted) export, EC 3.6.3.40
   Prenol-45n teichoic acid + Peptidoglycan polymer (n-1 subunits) → Undecaprenylphosphate + glycerol teichoic acid (n=45), linked, unsubstituted  (cytosol)

409. isoheptadecanoyl-phosphatidylserine decarboxylase, EC 4.1.1.65
   CO2 + Diisoheptadecanoylphosphatidylethanolamine → 2 H+ + Diisoheptadecanoylphosphatidylserine  (cytosol)

410. anteisoheptadecanoyl-phosphatidylserine decarboxylase, EC 4.1.1.65
   CO2 + Dianteisoheptadecanoylphosphatidylethanolamine → 2 H+ + Dianteisoheptadecanoylphosphatidylserine  (cytosol)

411. isotetradecanoyl-phosphatidylserine decarboxylase, EC 4.1.1.65
   CO2 + Diisotetradecanoylphosphatidylethanolamine → 2 H+ + Diisotetradecanoylphosphatidylserine  (cytosol)

412. isopentadecanoyl-phosphatidylserine decarboxylase, EC 4.1.1.65
   CO2 + Diisopentadecanoylphosphatidylethanolamine → 2 H+ + Diisopentadecanoylphosphatidylserine  (cytosol)

413. anteisopentadecanoyl-phosphatidylserine decarboxylase, EC 4.1.1.65
   CO2 + Dianteisopentadecanoylphosphatidylethanolamine → 2 H+ + Dianteisopentadecanoylphosphatidylserine  (cytosol)

414. isohexadecanoyl-phosphatidylserine decarboxylase, EC 4.1.1.65
   CO2 + Diisohexadecanoylphosphatidylethanolamine → 2 H+ + Diisohexadecanoylphosphatidylserine  (cytosol)

415. isoheptadecanoyl-Diacylglycerol kinase, EC 2.7.1.107
   ATP + 1,2-Diisoheptadecanoyl-sn-glycerol → ADP + 1,2-diisoheptadecanoyl-sn-glycerol 3-phosphate  (cytosol)

416. anteisoheptadecanoyl-Diacylglycerol kinase, EC 2.7.1.107
   ATP + 1,2-Dianteisoheptadecanoyl-sn-glycerol → ADP + 1,2-dianteisoheptadecanoyl-sn-glycerol 3-phosphate  (cytosol)

417. isotetradecanoyl-Diacylglycerol kinase, EC 2.7.1.107
   ATP + 1,2-Diisotetradecanoyl-sn-glycerol → ADP + 1,2-diisotetradecanoyl-sn-glycerol 3-phosphate  (cytosol)

418. isopentadecanoyl-Diacylglycerol kinase, EC 2.7.1.107
   ATP + 1,2-Diisopentadecanoyl-sn-glycerol → ADP + 1,2-diisopentadecanoyl-sn-glycerol 3-phosphate  (cytosol)

419. anteisopentadecanoyl-Diacylglycerol kinase, EC 2.7.1.107
   ATP + 1,2-Dianteisopentadecanoyl-sn-glycerol → ADP + 1,2-dianteisopentadecanoyl-sn-glycerol 3-phosphate  (cytosol)

420. isohexadecanoyl-Diacylglycerol kinase, EC 2.7.1.107
   ATP + 1,2-Diisohexadecanoyl-sn-glycerol → ADP + 1,2-diisohexadecanoyl-sn-glycerol 3-phosphate  (cytosol)

421. palmitoyl-lipoteichoic acid synthesis (n=24), linked, unsubstituted, EC 2.7.8.12
   24 CDPglycerol + Diglucosyl-1,2 dipalmitoylglycerol → 24 CMP + Palmitoyllipoteichoic acid (n=24), linked, unsubstituted  (cytosol)

422. palmitoyl-lipoteichoic acid synthesis (n=24), linked, glucose substituted, EC 2.4.1.52
   24 UDP-glucose + Palmitoyllipoteichoic acid (n=24), linked, unsubstituted → 24 UDP + Palmitoyllipoteichoic acid (n=24), linked, glucose substituted  (cytosol)

423. myristoyl-lipoteichoic acid synthesis (n=24), linked, unsubstituted, EC 2.7.8.12
   24 CDPglycerol + Diglucosyl-1,2 dimyristoylglycerol → 24 CMP + Myristoyllipoteichoic acid (n=24), linked, unsubstituted  (cytosol)

424. myristoyl-lipoteichoic acid synthesis (n=24), linked, glucose substituted, EC 2.4.1.52
   24 UDP-glucose + Myristoyllipoteichoic acid (n=24), linked, unsubstituted → 24 UDP + Myristoyllipoteichoic acid (n=24), linked, glucose substituted  (cytosol)

425. stearoyl-lipoteichoic acid synthesis (n=24), linked, unsubstituted, EC 2.7.8.12
   24 CDPglycerol + Diglucosyl-1,2 distearoylglycerol → 24 CMP + Stearoyllipoteichoic acid (n=24), linked, unsubstituted  (cytosol)

426. stearoyl-lipoteichoic acid synthesis (n=24), linked, glucose substituted, EC 2.4.1.52
   24 UDP-glucose + Stearoyllipoteichoic acid (n=24), linked, unsubstituted → 24 UDP + Stearoyllipoteichoic acid (n=24), linked, glucose substituted  (cytosol)

427. isoheptadecanoyl-lipoteichoic acid synthesis (n=24), linked, unsubstituted, EC 2.7.8.12
   24 CDPglycerol + Diglucosyl-1,2 diisoheptadecanoylglycerol → 24 CMP + Isoheptadecanoyllipoteichoic acid (n=24), linked, unsubstituted  (cytosol)

428. isoheptadecanoyl-lipoteichoic acid synthesis (n=24), linked, glucose substituted, EC 2.4.1.52
   24 UDP-glucose + Isoheptadecanoyllipoteichoic acid (n=24), linked, unsubstituted → 24 UDP + Isoheptadecanoyllipoteichoic acid (n=24), linked, glucose substituted  (cytosol)

429. anteisoheptadecanoyl-lipoteichoic acid synthesis (n=24), linked, unsubstituted, EC 2.7.8.12
   24 CDPglycerol + Diglucosyl-1,2 dianteisoheptadecanoylglycerol → 24 CMP + Anteisoheptadecanoyllipoteichoic acid (n=24), linked, unsubstituted  (cytosol)

430. anteisoheptadecanoyl-lipoteichoic acid synthesis (n=24), linked, glucose substituted, EC 2.4.1.52
   24 UDP-glucose + Anteisoheptadecanoyllipoteichoic acid (n=24), linked, unsubstituted → 24 UDP + Anteisoheptadecanoyllipoteichoic acid (n=24), linked, glucose substituted  (cytosol)

431. isotetradecanoyl-lipoteichoic acid synthesis (n=24), linked, unsubstituted, EC 2.7.8.12
   24 CDPglycerol + Diglucosyl-1,2 diisotetradecanoylglycerol → 24 CMP + Isotetradecanoyllipoteichoic acid (n=24), linked, unsubstituted  (cytosol)

432. isotetradecanoyl-lipoteichoic acid synthesis (n=24), linked, glucose substituted, EC 2.4.1.52
   24 UDP-glucose + Isotetradecanoyllipoteichoic acid (n=24), linked, unsubstituted → 24 UDP + Isotetradecanoyllipoteichoic acid (n=24), linked, glucose substituted  (cytosol)

433. isopentadecanoyl-lipoteichoic acid synthesis (n=24), linked, unsubstituted, EC 2.7.8.12
   24 CDPglycerol + Diglucosyl-1,2 diisopentadecanoylglycerol → 24 CMP + Isopentadecanoyllipoteichoic acid (n=24), linked, unsubstituted  (cytosol)

434. isopentadecanoyl-lipoteichoic acid synthesis (n=24), linked, glucose substituted, EC 2.4.1.52
   24 UDP-glucose + Isopentadecanoyllipoteichoic acid (n=24), linked, unsubstituted → 24 UDP + Isopentadecanoyllipoteichoic acid (n=24), linked, glucose substituted  (cytosol)

435. anteisopentadecanoyl-lipoteichoic acid synthesis (n=24), linked, unsubstituted, EC 2.7.8.12
   24 CDPglycerol + Diglucosyl-1,2 dianteisopentadecanoylglycerol → 24 CMP + Anteisopentadecanoyllipoteichoic acid (n=24), linked, unsubstituted  (cytosol)

436. anteisopentadecanoyl-lipoteichoic acid synthesis (n=24), linked, glucose substituted, EC 2.4.1.52
   24 UDP-glucose + Anteisopentadecanoyllipoteichoic acid (n=24), linked, unsubstituted → 24 UDP + Anteisopentadecanoyllipoteichoic acid (n=24), linked, glucose substituted  (cytosol)

437. isohexadecanoyl-lipoteichoic acid synthesis (n=24), linked, unsubstituted, EC 2.7.8.12
   24 CDPglycerol + Diglucosyl-1,2 diisohexadecanoylglycerol → 24 CMP + Isohexadecanoyllipoteichoic acid (n=24), linked, unsubstituted  (cytosol)

438. isohexadecanoyl-lipoteichoic acid synthesis (n=24), linked, glucose substituted, EC 2.4.1.52
   24 UDP-glucose + Isohexadecanoyllipoteichoic acid (n=24), linked, unsubstituted → 24 UDP + Isohexadecanoyllipoteichoic acid (n=24), linked, glucose substituted  (cytosol)

439. fatty-acid--CoA ligase (Iso-C14:0), EC 6.2.1.3
   ATP + CoA + H+ + fa1 → PPi + AMP + Iso-C14:0 CoA  (cytosol)

440. fatty-acid--CoA ligase (anteiso-C15:0), EC 6.2.1.3
   ATP + CoA + H+ + fa4 → PPi + AMP + Anteiso-C15:0 CoA  (cytosol)

441. fatty-acid--CoA ligase (Iso-C15:0), EC 6.2.1.3
   ATP + CoA + H+ + fa3 → PPi + AMP + Iso-C15:0 CoA  (cytosol)

442. fatty-acid--CoA ligase (Iso-C16:0), EC 6.2.1.3
   ATP + CoA + H+ + fa6 → PPi + AMP + Iso-C16:0 CoA  (cytosol)

443. fatty-acid--CoA ligase (anteiso-C17:0), EC 6.2.1.3
   ATP + CoA + H+ + fa12 → PPi + AMP + Anteiso-C17:0 CoA  (cytosol)

444. fatty-acid--CoA ligase (Iso-C17:0), EC 6.2.1.3
   ATP + CoA + H+ + fa11 → PPi + AMP + Iso-C17:0 CoA  (cytosol)

445. S-Adenosyl-L-methionine:tRNA (uracil-5-)-methyltransferase, EC 2.1.1.35
   S-Adenosyl-L-methionine + tRNA uridine → S-Adenosyl-homocysteine + H+ + tRNA containing thymine  (cytosol)

446. S-Adenosyl-L-methionine:tRNA (guanine-N1-)-methyltransferase, EC 2.1.1.31
   S-Adenosyl-L-methionine + tRNA guanine → S-Adenosyl-homocysteine + H+ + tRNA containing N1-methylguanine  (cytosol)

447. S-Adenosyl-L-methionine:tRNA (guanine-N7-)-methyltransferase, EC 2.1.1.33
   S-Adenosyl-L-methionine + tRNA guanine → S-Adenosyl-homocysteine + tRNA containing N7-methylguanine  (cytosol)

448. rxn11599, EC 3.5.2.6
   H2O + Penicillin G → H+ + Benzylpenicilloic acid  (cytosol)

449. S-Adenosyl-L-methionine:tRNA (uracil-5-)-methyltransferase, EC 2.1.1.35
   S-Adenosyl-L-methionine + tRNA UpsiC → S-Adenosyl-homocysteine + H+ + tRNA TpsiC  (cytosol)

450. ferrochelatase
   Fe2+ + Protoporphyrin ⇌ Heme + 2 H+  (cytosol)

451. adenine phosphoribosyltransferase, EC 2.4.2.7
   PPi + AICAR ⇌ PRPP + C04051  (cytosol)

452. 3-Hydroxybutyryl-CoA-hydratase
   H2O + Crotonyl-CoA ⇌ 3-Hydroxybutyryl-CoA  (cytosol)

453. 3-Hydroxybutyryl-CoA-reductase
   NAD + 3-Hydroxybutyryl-CoA ⇌ NADH + H+ + Acetoacetyl-CoA  (cytosol)

454. ferredoxin-NADP reductase, EC 1.18.1.2
   NADP + H+ + ferrodoxin (reduced form 4:2) ⇌ NADPH + ferrodoxin (oxidized form 4:2)  (cytosol)

455. proline oxidase, EC 1.5.1.2
   L-Proline + Ubiquinone-8 → H+ + 1-Pyrroline-5-carboxylate + Ubiquinol-8  (cytosol)

456. Peptidoglycan subunit synthesis
   2 Undecaprenyl-diphospho-N-acetylmuramoyl--N-acetylglucosamine-L-ala-D-glu-meso-2-6-diaminopimeloyl-D-ala-D-ala → 2 H+ + 2 Bactoprenyl diphosphate + two linked disacharide pentapeptide murein units (uncrosslinked, middle of chain)  (cytosol)

457. [enzyme]-S-sulfanylcysteine:tRNA-uridine sulfurtransferase(ATP-hydrolysing), EC 2.8.1.4
   ATP + tRNA uridine + C15812 ⇌ PPi + AMP + C15811 + tRNA containing s2U  (cytosol)

458. AMP,sulfite:(acceptor) oxidoreductase, EC 1.8.99.2
   AMP + Cytochrome c3+ + Selenite → 2 H+ + Cytochrome c2+ + Adenylylselenate  (cytosol)

459. AMP,sulfite:(acceptor) oxidoreductase, EC 1.8.99.2
   2 Cytochrome c2+ + Adenylylselenate → AMP + 2 Cytochrome c3+ + Selenite  (cytosol)

460. ATP:adenylylsulfate 3'-phosphotransferase, EC 2.7.1.25
   ATP + Adenylylselenate ⇌ ADP + H+ + 3'-Phosphoadenylylselenate  (cytosol)

461. ATP:[protein]-L-tyrosine O-phosphotransferase (receptor-type), EC 2.7.10.1, 2.7.10.2, 2.7.12.1, 2.7.12.2
   ATP + Protein tyrosine → ADP + Protein tyrosine phosphate  (cytosol)

462. Protein-tyrosine-phosphate phosphohydrolase, EC 3.1.3.48
   H2O + Protein tyrosine phosphate → Phosphate + H+ + Protein tyrosine  (cytosol)